alpha-Linolenic acid metabolism in Vandammella animalimorsus
Subsystem of 2029117.3 (emmamglass/ProbioticsAndWomensHealth), a genome-scale metabolic model of Vandammella animalimorsus. It holds 3 reactions and 1 gene.
The model file names no subsystems; reactions are grouped by the subsystem or pathway that their identifiers have in BiGG, VMH, KEGG or MetaCyc, so a group may be only a fragment of its pathway.
Gene identifiers with a prefix, such as vff:VITFI_CDS1606, appear to be sequence matches in KEGG and can belong to other species.

1. rxn07689 (rxn07689_c), EC 2.3.1.16
   (+)-7-Isojasmonic acid CoA + Acetyl-CoA ⇌ 3-Oxo-OPC4-CoA + CoA  (cytosol)
   Genes: vff:VITFI_CDS1606

2. rxn07681 (rxn07681_c), EC 2.3.1.16
   OPC6-CoA + Acetyl-CoA ⇌ 3-Oxo-OPC8-CoA + CoA  (cytosol)
   Genes: vff:VITFI_CDS1606

3. rxn07685 (rxn07685_c), EC 2.3.1.16
   OPC4-CoA + Acetyl-CoA ⇌ 3-Oxo-OPC6-CoA + CoA  (cytosol)
   Genes: vff:VITFI_CDS1606